# Phosphonate and phosphinate metabolism - Collimonas pratensis
KEGG pathway cpra00440
Organism: Collimonas pratensis (Prokaryotes > Bacteria > Betaproteobacteria > Collimonas)
Derived from the reference map by orthology, which does not show that the pathway is active here.
Class: Metabolism > Metabolism of other amino acids

Natural products containing carbon-phosphorous bonds, so-called C-P compounds, are derivatives of phosphonate and phosphinate with substitution of alkyl group for hydrogen of phosphorus-hydrogen bonds. C-P compounds have been found in many organisms, but only protists and bacteria, mostly Actinobacteria, have biosynthetic capacity. A common reaction in the biosynthetic pathway is C-P bond forming reaction from phosphoenolpyruvate (PEP) to phosphonopyruvate (PnPy) catalyzed by PEP phosphomutase. 2-Aminoethylphosphonate (AEP) is the most abundant C-P compound in the natural world. AEP derivatives include phosphonoprotein, phosphonoglycan, and phosphonolipid. Other known C-P compounds are bioactive substances used in medicine (antibiotics) and agriculture (herbicide) such as fosfomycin, FR-33289, rhizocticin, and bialaphos.

Reactions
* Phosphonoacetaldehyde => Phosphonoacetate. Phosphonoacetaldehyde + NAD+ + H2O <=> Phosphonoacetate + NADH + H+ (R04251, EC 1.2.1.-). Catalysed by phosphonoacetaldehyde dehydrogenase: CPter91_0749, CPter91_4527.
* Phosphonoacetate => Acetate. Phosphonoacetate + H2O <=> Acetate + Orthophosphate (R00318, EC 3.11.1.2). Catalysed by phosphonoacetate hydrolase: phnA (CPter91_0748), phnA (CPter91_4526).
* 2-Aminoethylphosphonate => Phosphonoacetaldehyde. 2-Aminoethylphosphonate + Pyruvate <=> Phosphonoacetaldehyde + L-Alanine (R04152, EC 2.6.1.37). Catalysed by 2-aminoethylphosphonate-pyruvate transaminase: phnW (CPter91_0742).
* 2-Aminoethylphosphonate => (2-Amino-1-hydroxyethyl)phosphonate. 2-Aminoethylphosphonate + 2-Oxoglutarate + Oxygen <=> (2-Amino-1-hydroxyethyl)phosphonate + Succinate + CO2 (R10724, EC 1.14.11.46). Catalysed by 2-aminoethylphosphonate dioxygenase: CPter91_0286.
